# beta-Lactam resistance - Vreelandella titanicae
KEGG pathway htt01501
Organism: Vreelandella titanicae (Prokaryotes > Bacteria > other Gammaproteobacteria > Vreelandella)
The steps and any description are KEGG's general ones. This genome's genes are matched to them by orthology.
Only part of this genome's gene assignments is listed here.
Class: Human Diseases > Drug resistance: antimicrobial

The beta-lactam antibiotics are the most widely used group of antibiotics, which exert their effect by interfering with the structural crosslinking of peptidoglycans in bacterial cell walls. Over the past decades, a rapid increase in the number of beta-lactam-resistant clinical isolates is observed. Bacterial resistance to beta-lactam antibiotics can be achieved by any of the following strategies: producing inactivating enzymes called beta-lactamases, altering the beta-lactam targets of penicillin-binding proteins (PBPs), reducing transport of beta-lactams into the periplasmic space via changes in porins, and using the mechanisms for exclusion of beta-lactams by way of efflux pumps. Resistance may result from intrinsic properties of organisms, through gene mutations, and through plasmid- and transposon-specified genes.

## Interactions and regulation (reference wiring, genes placed by orthology)
Key: -> activation, -| inhibition, => induced expression, =| repressed expression, --- binding, -+- dissociation, ..> indirect effect, -/- lost interaction, ... state change.
HZS52_22045 [nalD] =| HZS52_22060 [acrB]
HZS52_24020 [adeS] -> HZS52_24010 [adeA] (indirect effect)
HZS52_03240 [ampC] -| beta-Lactam antibiotics
beta-Lactam antibiotics -| HZS52_00415 [mrcA]; mrdA; HZS52_19175 [ftsI]; the complex of HZS52_22060 [acrB] + HZS52_24010 [adeA] + HZS52_22070 [tolC]
HZS52_09260 [penP] -| beta-Lactam antibiotics
HZS52_24015 [adeR] -> HZS52_24010 [adeA] (indirect effect)

## Genes
nagZ (HZS52_15870): beta-N-acetylhexosaminidase [K01207; EC 3.2.1.52]
HZS52_03240: beta-lactamase [K01467; EC 3.5.2.6]
HZS52_19175: penicillin-binding protein 2 [K03587; EC 3.4.16.4]
HZS52_00415: penicillin-binding protein 1A [K05366; EC 2.4.99.28, 3.4.16.4]
mrdA (HZS52_15285): penicillin-binding protein 2 [K05515; EC 3.4.16.4]
HZS52_22070: TolC family outer membrane protein [K12340]
HZS52_09260: serine hydrolase [K17836; EC 3.5.2.6]
HZS52_22045: TetR family transcriptional regulator [K18135]
HZS52_22060: efflux RND transporter permease subunit [K18138]
HZS52_24020: HAMP domain-containing histidine kinase [K18143; EC 2.7.13.3]
HZS52_24015: response regulator transcription factor [K18144]
HZS52_24010: efflux RND transporter periplasmic adaptor subunit [K18145]

## Modules complete in this genome
Multidrug resistance, efflux pump AdeABC (M00649)
